# Protein biosynthesis > ribosome biogenesis > large ribosomal subunit (LSU) > LSU proteome > component RPL29

Organism: Cenchrus purpureus
Source: MapMan bin assignment (PLAZA 5.0)

Genes assigned to this bin (4):
GWHGAORA002653 GWHGAORA032874 GWHGAORA037609 GWHGAORA042134

Identifier: 17.1.2.1.30
Parent bin: Protein biosynthesis > ribosome biogenesis > large ribosomal subunit (LSU) > LSU proteome
